# Phenylalanine metabolism - Helicovermis profundi
KEGG pathway hprf00360
Organism: Helicovermis profundi (Prokaryotes > Bacteria > Clostridia > Helicovermis)
Projected from a reference pathway through KEGG orthologs, so not all of it need apply to this organism.
Class: Metabolism > Amino acid metabolism

## Reactions
- (3S)-3-Hydroxyadipyl-CoA => 3-Oxoadipyl-CoA. (3S)-3-Hydroxyadipyl-CoA + NAD+ <=> 3-Oxoadipyl-CoA + NADH + H+ (R06941, EC 1.1.1.157). Catalysed by 3-hydroxybutyryl-CoA dehydrogenase: HLPR_05150.
- Phenylpyruvate <=> L-Phenylalanine. L-Phenylalanine + 2-Oxoglutarate <=> Phenylpyruvate + L-Glutamate (R00694, EC 2.6.1.1, 2.6.1.9). Catalysed by aspartate aminotransferase: HLPR_00190, HLPR_18500; histidinol-phosphate aminotransferase: hisC_1 (HLPR_09160), hisC_2 (HLPR_19110).
- 2-Phenylacetamide => Phenylacetic acid. 2-Phenylacetamide + H2O <=> Phenylacetic acid + Ammonia (R02540, EC 3.5.1.4). Catalysed by amidase: HLPR_06470, HLPR_21270.
- L-Phenylalanine => N-Acetyl-L-phenylalanine. Acetyl-CoA + L-Phenylalanine <=> CoA + N-Acetyl-L-phenylalanine (R00693, EC 2.3.1.53). Catalysed by L-phenylalanine/L-methionine N-acetyltransferase: HLPR_15500.
